Xylene degradation - Mycolicibacterium madagascariense
KEGG pathway mmag00622
Organism: Mycolicibacterium madagascariense (Prokaryotes > Bacteria > Actinomycetota > Mycolicibacterium)
Projected from a reference pathway through KEGG orthologs, so not all of it need apply to this organism.
Class: Metabolism > Xenobiotics biodegradation and metabolism

## Reactions
- 2-Hydroxy-2,4-pentadienoate => 4-Hydroxy-2-oxopentanoate. 2-Hydroxy-2,4-pentadienoate + H2O <=> 4-Hydroxy-2-oxopentanoate (R02601, EC 4.2.1.80). Catalysed by 2-keto-4-pentenoate hydratase: MMAD_48000.
- 4-Hydroxy-2-oxopentanoate => Pyruvate + Acetaldehyde. Acetaldehyde + Pyruvate <=> 4-Hydroxy-2-oxopentanoate (R00750, EC 4.1.3.39). Catalysed by 4-hydroxy 2-oxovalerate aldolase: MMAD_42140, bphI-2 (MMAD_47980).
- Acetaldehyde <=> Acetyl-CoA. Acetaldehyde + CoA + NAD+ <=> Acetyl-CoA + NADH + H+ (R00228, EC 1.2.1.10). Catalysed by acetaldehyde dehydrogenase: MMAD_42130, mhpF (MMAD_47990).
